Organism: Cannabis sativa Purple Kush
Source: Csativa_pkCyc enzyme list, placed on PMN pathways by enzyme name (computationally predicted pathway/genome database)

Reaction steps:
1. H2O + L-arginine => urea + L-ornithine (EC 3.5.3.1)
   enzyme: arginase, encoded by PK06658.1
2. L-ornithine + H+ => putrescine + CO2 (EC 4.1.1.17)
   enzyme: ornithine decarboxylase, encoded by PK06313.1

Genes (2): PK06658.1, PK06313.1

This is the pathway putrescine biosynthesis III

Identifier: PWY-46
Synonyms: ODC pathway
Pathway class: Putrescine Biosynthesis
Part of: superpathway of polyamine biosynthesis II
Linked pathways: putrescine -> spermidine biosynthesis I
Evidence in the reference record: experimental

Summary (from the reference record of this pathway):
General Backround The polyamines (the most common of which are putrescine, spermidine, and spermine) are a group of positively charged organic polycations that are involved in many biological processes, including binding to nucleic acids, stabilizing membranes, and stimulating several enzymes [PMID 3157043, 4873311, 1409623, 2185470]. While it is clear that polyamines are essential for normal cell growth, we still do not fully understand their specific molecular functions in vivo [PMID 3157043]. putrescine and spermidine are found in all life forms, and spermine is found mostly in eukaryotes. putrescine can be formed either directly from L-ornithine by ornithine decarboxylase (ODC) (see putrescine biosynthesis III) or indirectly from L-arginine by arginine decarboxylase (ADC) (see putrescine biosynthesis I and putrescine biosynthesis II). While the ODC pathway was considered the only mammalian pathway for polyamine biosynthesis, recently the presence of the ADC pathway in mammals has been demonstrated [PMID 11804860, 14738999]. In higher plants the presence of both pathways has been known for some time [PMID 11537482]. In bacteria, both pathways are common, and are often found side by side in the same organism [PMID 3157043]. About This Pathway In the ODC pathway putrescine is generated in a single reaction from L-ornithine by the enzyme ornithine decarboxylase. L-ornithine can be decarboxylated into putrescine for two purposes - either anabolically, for the generation of putrescine as a polyamine on its own, or as a precursor of spermidine, or catabolically, as a carbon and nitrogen source. Catabolic L-ornithine degradation is illustrated in the pathway superpathway of ornithine degradation. Enteric bacteria possess two forms of ornithine decarboxylase, a biosynthetic (or constitutive) form (for example, ornithine decarboxylase, biosynthetic), apparently present in all strains of Escherichia coli, and a biodegradative (or inducible) form (for example, ornithine decarboxylase, degradative), which is present in only some strains of Escherichia coli [PMID 3157043, 1939141]. Other organisms, such as Pseudomonas aeruginosa appear to have only a single ornithine decarboxylase, which is regulated in a complex manner to ensure proper expression for both polyamine biosynthesis and catabolism. Biosynthetic ornithine decarboxylase is inhibited by both putrescine and spermidine, and is activated by GTP and other nucleotides [PMID 4370496]. A synthetic compound, difluoromethylornithine, is a very potent mechanism-based (suicide) irreversible inhibitor of most ornithine decarboxylases, which has attracted much attention [PMID 6421528]. Interestingly, the Escherichia coli K-12 enzyme is completely immune to this inhibitor [PMID 6800359]. The formation of putrescine by the catalytic action of ornithine decarboxylase in Saccharomyces cerevisiae has been determined utilizing null mutants of the encoding gene (Δspe1) which are unable to grow but can be rescued by addition of polyamines to the growth medium [PMID 7929015, 7492339]. The regulation of the ornithine decarboxylase activity in yeast has been proposed to occur via an antizyme-like mechanism which controls the degradation of the enzyme [PMID 11535806].
